A KEGG organism pathway
Organism: Aythya fuligula (tufted duck) (Eukaryotes > Animals > Birds > Anseriformes)
Derived from the reference map by orthology, which does not show that the pathway is active here.

Reaction sequence 1
(1) Oxaloacetate + Acetyl-CoA <=> Citrate. Citrate + CoA <=> Acetyl-CoA + H2O + Oxaloacetate (R00351, EC 2.3.3.1). Catalysed by citrate synthase: CS (116499982).
(2) Citrate <=> Isocitrate. Citrate <=> cis-Aconitate + H2O (R01325, EC 4.2.1.3). Catalysed by aconitate hydratase: ACO2 (116490534), ACO1 (116500399). Then: Isocitrate <=> cis-Aconitate + H2O (R01900, EC 4.2.1.3). Catalysed by aconitate hydratase: ACO2, ACO1. Alternatively: Citrate <=> Isocitrate (R01324, EC 4.2.1.3). Catalysed by aconitate hydratase: ACO2, ACO1.
(3) Isocitrate => 2-Oxoglutarate. Isocitrate + NADP+ <=> Oxalosuccinate + NADPH + H+ (R01899, EC 1.1.1.42). Catalysed by isocitrate dehydrogenase: IDH2 (116493414), IDH1 (116490687). Then: Oxalosuccinate <=> 2-Oxoglutarate + CO2 (R00268, EC 1.1.1.42). Catalysed by isocitrate dehydrogenase: IDH2, IDH1. Alternatively: Isocitrate + NADP+ <=> 2-Oxoglutarate + CO2 + NADPH + H+ (R00267, EC 1.1.1.42). Catalysed by isocitrate dehydrogenase: IDH2, IDH1. Alternatively: Isocitrate + NAD+ <=> 2-Oxoglutarate + CO2 + NADH + H+ (R00709, EC 1.1.1.41). Catalysed by isocitrate dehydrogenase (NAD+): IDH3A (116493336).

Reaction sequence 2
(1) Pyruvate + Thiamin diphosphate => 2-(alpha-Hydroxyethyl)thiamine diphosphate. Pyruvate + Thiamin diphosphate <=> 2-(alpha-Hydroxyethyl)thiamine diphosphate + CO2 (R00014, EC 1.2.4.1). Catalysed by pyruvate dehydrogenase E1 component subunit alpha: PDHA1 (116500079); pyruvate dehydrogenase E1 component subunit beta: PDHB (116492891).
(2) 2-(alpha-Hydroxyethyl)thiamine diphosphate + Enzyme N6-(lipoyl)lysine <=> [Dihydrolipoyllysine-residue acetyltransferase] S-acetyldihydrolipoyllysine + Thiamin diphosphate (R03270, EC 1.2.4.1). Catalysed by pyruvate dehydrogenase E1 component subunit alpha: PDHA1; pyruvate dehydrogenase E1 component subunit beta: PDHB.
(3) [Dihydrolipoyllysine-residue acetyltransferase] S-acetyldihydrolipoyllysine <=> Acetyl-CoA + Enzyme N6-(dihydrolipoyl)lysine. Acetyl-CoA + Enzyme N6-(dihydrolipoyl)lysine <=> CoA + [Dihydrolipoyllysine-residue acetyltransferase] S-acetyldihydrolipoyllysine (R02569, EC 2.3.1.12). Catalysed by pyruvate dehydrogenase E2 component (dihydrolipoyllysine-residue acetyltransferase): DLAT (116497830).
Alternative to steps 1-3: Pyruvate => Acetyl-CoA. Pyruvate + CoA + NAD+ <=> Acetyl-CoA + CO2 + NADH + H+ (R00209, EC 1.2.1.104). Catalysed by pyruvate dehydrogenase E1 component subunit alpha: PDHA1; pyruvate dehydrogenase E1 component subunit beta: PDHB; dihydrolipoyl dehydrogenase: DLD (116488666); pyruvate dehydrogenase E2 component (dihydrolipoyllysine-residue acetyltransferase): DLAT.
(4) Enzyme N6-(dihydrolipoyl)lysine <=> Enzyme N6-(lipoyl)lysine. Enzyme N6-(dihydrolipoyl)lysine + NAD+ <=> Enzyme N6-(lipoyl)lysine + NADH + H+ (R07618, EC 1.8.1.4). Catalysed by dihydrolipoyl dehydrogenase: DLD.

Reaction sequence 3
(1) Acetyl-CoA + Oxaloacetate <=> Citrate. Reaction R00351 (CS), as in step 1 of reaction sequence 1.
(2) Citrate <=> Isocitrate. Reaction R01325 (ACO2, ACO1), as in step 2 of reaction sequence 1. Then: Reaction R01900 (ACO2, ACO1), as in step 2 of reaction sequence 1. Alternatively: Reaction R01324 (ACO2, ACO1), as in step 2 of reaction sequence 1.
(3) Isocitrate => 2-Oxoglutarate. Reaction R01899 (IDH2, IDH1), as in step 3 of reaction sequence 1. Then: Reaction R00268 (IDH2, IDH1), as in step 3 of reaction sequence 1. Alternatively: Reaction R00267 (IDH2, IDH1), as in step 3 of reaction sequence 1. Alternatively: Reaction R00709 (IDH3A), as in step 3 of reaction sequence 1.
(4) 2-Oxoglutarate + Enzyme N6-(lipoyl)lysine => [Dihydrolipoyllysine-residue succinyltransferase] S-succinyldihydrolipoyllysine. 2-Oxoglutarate + Thiamin diphosphate <=> 3-Carboxy-1-hydroxypropyl-ThPP + CO2 (R00621, EC 1.2.4.2). Catalysed by 2-oxoglutarate dehydrogenase E1 component: OGDH (116499372), OGDHL (116491125). Then: 3-Carboxy-1-hydroxypropyl-ThPP + Enzyme N6-(lipoyl)lysine <=> [Dihydrolipoyllysine-residue succinyltransferase] S-succinyldihydrolipoyllysine + Thiamin diphosphate (R03316, EC 1.2.4.2). Catalysed by 2-oxoglutarate dehydrogenase E1 component: OGDH, OGDHL. Alternatively: 2-Oxoglutarate + Enzyme N6-(lipoyl)lysine <=> [Dihydrolipoyllysine-residue succinyltransferase] S-succinyldihydrolipoyllysine + CO2 (R01700, EC 1.2.4.2). Catalysed by 2-oxoglutarate dehydrogenase E1 component: OGDH, OGDHL.
(5) [Dihydrolipoyllysine-residue succinyltransferase] S-succinyldihydrolipoyllysine <=> Succinyl-CoA + Enzyme N6-(dihydrolipoyl)lysine. Succinyl-CoA + Enzyme N6-(dihydrolipoyl)lysine <=> CoA + [Dihydrolipoyllysine-residue succinyltransferase] S-succinyldihydrolipoyllysine (R02570, EC 2.3.1.61). Catalysed by 2-oxoglutarate dehydrogenase E2 component (dihydrolipoamide succinyltransferase): DLST (116490083).
(6) Enzyme N6-(dihydrolipoyl)lysine <=> Enzyme N6-(lipoyl)lysine. Reaction R07618 (DLD), as in step 4 of reaction sequence 2.
(7) Succinyl-CoA <=> Succinate. GTP + Succinate + CoA <=> GDP + Orthophosphate + Succinyl-CoA (R00432, EC 6.2.1.4). Catalysed by succinyl-CoA synthetase alpha subunit: SUCLG1 (116488904); succinyl-CoA synthetase beta subunit: SUCLG2 (116493023), SUCLA2 (116494471). Alternatively: ITP + Succinate + CoA <=> IDP + Orthophosphate + Succinyl-CoA (R00727, EC 6.2.1.4). Catalysed by succinyl-CoA synthetase alpha subunit: SUCLG1; succinyl-CoA synthetase beta subunit: SUCLG2, SUCLA2.
(8) Succinate <=> Fumarate. Quinone + Succinate <=> Hydroquinone + Fumarate (R02164, EC 1.3.5.1). Catalysed by succinate dehydrogenase (ubiquinone) flavoprotein subunit: SDHA (116485979); succinate dehydrogenase (ubiquinone) iron-sulfur subunit: SDHB (116497665); succinate dehydrogenase (ubiquinone) cytochrome b560 subunit: SDHC (116499582).
(9) Fumarate <=> (S)-Malate. (S)-Malate <=> Fumarate + H2O (R01082, EC 4.2.1.2). Catalysed by fumarate hydratase, class II: FH (116486469).
(10) (S)-Malate <=> Oxaloacetate. (S)-Malate + NAD+ <=> Oxaloacetate + NADH + H+ (R00342, EC 1.1.1.37). Catalysed by malate dehydrogenase: MDH1 (116487929); malate dehydrogenase: MDH2 (116497339).

Further reactions
Acetyl-CoA + Oxaloacetate <=> Citrate. ATP + Citrate + CoA <=> ADP + Orthophosphate + Acetyl-CoA + Oxaloacetate (R00352, EC 2.3.3.8). Catalysed by ATP citrate (pro-S)-lyase: ACLY (116498362).
Oxaloacetate => Phosphoenolpyruvate. GTP + Oxaloacetate <=> GDP + Phosphoenolpyruvate + CO2 (R00431, EC 4.1.1.32). Catalysed by phosphoenolpyruvate carboxykinase (GTP): PCK1 (116495886), PCK2 (116501629).
Oxaloacetate => Phosphoenolpyruvate. ITP + Oxaloacetate <=> IDP + Phosphoenolpyruvate + CO2 (R00726, EC 4.1.1.32). Catalysed by phosphoenolpyruvate carboxykinase (GTP): PCK1, PCK2.

Other genes on the map
PDHX (116489700): pyruvate dehydrogenase protein X component, mitochondrial isoform X1 [K13997]

Name of this pathway: Citrate cycle (TCA cycle) - Aythya fuligula (tufted duck)
KEGG pathway aful00020
Class: Metabolism > Carbohydrate metabolism

Modules complete in this genome
Citrate cycle, first carbon oxidation, oxaloacetate => 2-oxoglutarate (M00010)
Gluconeogenesis, oxaloacetate => fructose-6P (M00003)
Pyruvate oxidation, pyruvate => acetyl-CoA (M00307)
